# Amino sugar and nucleotide sugar metabolism - Mycolicibacterium rhodesiae
KEGG pathway mrh00520
Organism: Mycolicibacterium rhodesiae (Prokaryotes > Bacteria > Actinomycetota > Mycolicibacterium)
Projected from a reference pathway through KEGG orthologs, so not all of it need apply to this organism.
Class: Metabolism > Carbohydrate metabolism

UDP-MurNAc biosynthesis, Fru-6P => UDP-MurNAc (module M00995, complete in this genome):
(1) D-Fructose 6-phosphate => D-Glucosamine 6-phosphate. L-Glutamine + D-Fructose 6-phosphate <=> L-Glutamate + D-Glucosamine 6-phosphate (R00768, EC 2.6.1.16). Catalysed by glutamine---fructose-6-phosphate transaminase (isomerizing): MycrhN_0595.
(2) D-Glucosamine 6-phosphate <=> alpha-D-Glucosamine 1-phosphate. alpha-D-Glucosamine 1-phosphate <=> D-Glucosamine 6-phosphate (R02060, EC 5.4.2.10). Catalysed by phosphoglucosamine mutase: MycrhN_0605.
(3) alpha-D-Glucosamine 1-phosphate => N-Acetyl-alpha-D-glucosamine 1-phosphate. Acetyl-CoA + alpha-D-Glucosamine 1-phosphate <=> CoA + N-Acetyl-alpha-D-glucosamine 1-phosphate (R05332, EC 2.3.1.157). Catalysed by bifunctional UDP-N-acetylglucosamine pyrophosphorylase / glucosamine-1-phosphate N-acetyltransferase: MycrhN_3416.
(4) N-Acetyl-alpha-D-glucosamine 1-phosphate => UDP-N-acetyl-alpha-D-glucosamine. UTP + N-Acetyl-alpha-D-glucosamine 1-phosphate <=> Diphosphate + UDP-N-acetyl-alpha-D-glucosamine (R00416, EC 2.7.7.23). Catalysed by bifunctional UDP-N-acetylglucosamine pyrophosphorylase / glucosamine-1-phosphate N-acetyltransferase: MycrhN_3416.
(5) UDP-N-acetyl-alpha-D-glucosamine => UDP-N-acetyl-3-(1-carboxyvinyl)-D-glucosamine. Phosphoenolpyruvate + UDP-N-acetyl-alpha-D-glucosamine <=> UDP-N-acetyl-3-(1-carboxyvinyl)-D-glucosamine + Orthophosphate (R00660, EC 2.5.1.7). Catalysed by UDP-N-acetylglucosamine 1-carboxyvinyltransferase: MycrhN_3838.
(6) UDP-N-acetyl-3-(1-carboxyvinyl)-D-glucosamine => UDP-N-acetylmuramate. UDP-N-acetylmuramate + NAD+ <=> UDP-N-acetyl-3-(1-carboxyvinyl)-D-glucosamine + NADH + H+ (R03191, EC 1.3.1.98). Catalysed by UDP-N-acetylmuramate dehydrogenase: MycrhN_1127. Alternatively: UDP-N-acetylmuramate + NADP+ <=> UDP-N-acetyl-3-(1-carboxyvinyl)-D-glucosamine + NADPH + H+ (R03192, EC 1.3.1.98). Catalysed by UDP-N-acetylmuramate dehydrogenase: MycrhN_1127.

UDP-Glc biosynthesis, Glc => UDP-Glc (module M00549, complete in this genome):
(1) alpha-D-Glucose => alpha-D-Glucose 6-phosphate. ATP + alpha-D-Glucose <=> ADP + alpha-D-Glucose 6-phosphate (R01786, EC 2.7.1.2). Catalysed by glucokinase: MycrhN_0750. Alternatively: Polyphosphate + alpha-D-Glucose <=> Polyphosphate + alpha-D-Glucose 6-phosphate (R02189, EC 2.7.1.63). Catalysed by polyphosphate glucokinase: MycrhN_5563.
(2) alpha-D-Glucose 6-phosphate <=> D-Glucose 1-phosphate. D-Glucose 1-phosphate <=> alpha-D-Glucose 6-phosphate (R00959, EC 5.4.2.2). Catalysed by phosphoglucomutase: MycrhN_6147.
(3) D-Glucose 1-phosphate <=> UDP-glucose. UTP + D-Glucose 1-phosphate <=> Diphosphate + UDP-glucose (R00289, EC 2.7.7.9). Catalysed by UTP--glucose-1-phosphate uridylyltransferase: MycrhN_3350.

GDP-Man biosynthesis, Fru-6P => GDP-Man (module M01000, complete in this genome):
(1) D-Fructose 6-phosphate <=> D-Mannose 6-phosphate. D-Mannose 6-phosphate <=> D-Fructose 6-phosphate (R00772, EC 5.3.1.8). Catalysed by mannose-6-phosphate isomerase: MycrhN_0416.
(2) D-Mannose 6-phosphate <=> D-Mannose 1-phosphate (R01818, EC 5.4.2.8). Catalysed by phosphomannomutase: MycrhN_0418, MycrhN_0487.
(3) D-Mannose 1-phosphate <=> GDP-mannose. GTP + D-Mannose 1-phosphate <=> Diphosphate + GDP-mannose (R00885, EC 2.7.7.13). Catalysed by mannose-1-phosphate guanylyltransferase: MycrhN_0425.

UDP-GlcA/GalA biosynthesis, UDP-Glc => UDP-GlcA => UDP-GalA (module M00999, complete in this genome):
(1) UDP-glucose => UDP-glucuronate. UDP-glucose + H2O + 2 NAD+ <=> UDP-glucuronate + 2 NADH + 2 H+ (R00286, EC 1.1.1.22). Catalysed by UDPglucose 6-dehydrogenase: MycrhN_1365.
(2) UDP-glucuronate <=> UDP-D-galacturonate (R01385, EC 5.1.3.6). Catalysed by UDP-glucuronate 4-epimerase: MycrhN_3979.

UDP-Galf biosynthesis, UDP-Glc => UDP-Galf (module M01004, complete in this genome):
(1) UDP-glucose <=> UDP-alpha-D-galactose (R00291, EC 5.1.3.2). Catalysed by UDP-glucose 4-epimerase: MycrhN_1109, MycrhN_2168, MycrhN_2596.
(2) UDP-alpha-D-galactose <=> UDP-alpha-D-galactofuranose (R00505, EC 5.4.99.9). Catalysed by UDP-galactopyranose mutase: MycrhN_1934.

Further reactions:
- D-Glucosamine 6-phosphate => D-Fructose 6-phosphate. D-Glucosamine 6-phosphate + H2O <=> D-Fructose 6-phosphate + Ammonia (R00765, EC 3.5.99.6). Catalysed by glucosamine-6-phosphate deaminase: MycrhN_6164.
- N-Acetyl-D-glucosamine 6-phosphate => D-Glucosamine 6-phosphate. N-Acetyl-D-glucosamine 6-phosphate + H2O <=> D-Glucosamine 6-phosphate + Acetate (R02059, EC 3.5.1.25). Catalysed by N-acetylglucosamine-6-phosphate deacetylase: MycrhN_6163.
- N-Acetyl-D-glucosamine => N-Acetyl-D-glucosamine 6-phosphate. Protein N(pi)-phospho-L-histidine + N-Acetyl-D-glucosamine <=> Protein histidine + N-Acetyl-D-glucosamine 6-phosphate (R05199, EC 2.7.1.193). Catalysed by sugar PTS system EIIA component: MycrhN_6165; N-acetylglucosamine PTS system EIICBA or EIICB component: MycrhN_6166.
- Chitobiose => N-Acetyl-D-glucosamine. Chitobiose + H2O <=> 2 N-Acetyl-D-glucosamine (R00022, EC 3.2.1.52). Catalysed by beta-N-acetylhexosaminidase: MycrhN_0798, MycrhN_1491.
- N-Acetylmuramate => N-Acetylmuramic acid 6-phosphate. N-Acetylmuramate + Protein N(pi)-phospho-L-histidine <=> N-Acetylmuramic acid 6-phosphate + Protein histidine (R08559, EC 2.7.1.192). Catalysed by sugar PTS system EIIA component: MycrhN_6165.
- alpha-D-Glucose 6-phosphate <=> beta-D-Fructose 6-phosphate (R02740, EC 5.3.1.9). Catalysed by glucose-6-phosphate isomerase: MycrhN_3308.
- alpha-D-Glucose 6-phosphate <=> D-Fructose 6-phosphate (R13199, EC 5.3.1.9). Catalysed by glucose-6-phosphate isomerase: MycrhN_3308.
- D-Glucose 1-phosphate <=> ADP-glucose. ATP + D-Glucose 1-phosphate <=> Diphosphate + ADP-glucose (R00948, EC 2.7.7.27). Catalysed by glucose-1-phosphate adenylyltransferase: MycrhN_3683.
- D-Glucose 1-phosphate => dTDP-glucose. dTTP + D-Glucose 1-phosphate <=> Diphosphate + dTDP-glucose (R02328, EC 2.7.7.24). Catalysed by glucose-1-phosphate thymidylyltransferase: MycrhN_1360.
- UDP-L-arabinose <=> UDP-L-arabinofuranose (R09009, EC 5.4.99.9). Catalysed by UDP-galactopyranose mutase: MycrhN_1934.
- D-Fructose => D-Fructose 6-phosphate. ATP + D-Fructose <=> ADP + D-Fructose 6-phosphate (R00760, EC 2.7.1.4). Catalysed by fructokinase: MycrhN_3277.
- D-Glucose => alpha-D-Glucose 6-phosphate. Protein N(pi)-phospho-L-histidine + D-Glucose <=> Protein histidine + alpha-D-Glucose 6-phosphate (R02738, EC 2.7.1.199). Catalysed by sugar PTS system EIIA component: MycrhN_6165.

Compounds on the reference map, across all species:
UDP-glucose; D-Glucose; UDP-N-acetyl-alpha-D-glucosamine; UDP-alpha-D-galactose; D-Fructose 6-phosphate; D-Fructose; GDP-mannose; D-Glucose 1-phosphate; CMP-N-acetylneuraminate; N-Acetyl-D-glucosamine; D-Mannose; UDP-glucuronate; D-Xylose; UDP-D-xylose; D-Glucuronate; UDP-N-acetyl-D-galactosamine; D-Arabinose; L-Arabinose; alpha-D-Glucose; N-Acetylneuraminate; D-Mannose 6-phosphate; GDP-L-fucose; D-Glucosamine; D-Galacturonate; D-Glucosamine 6-phosphate; N-Acetyl-D-glucosamine 6-phosphate; GDP-glucose; alpha-D-Galactose 1-phosphate; Chitin; ADP-glucose; CDP-glucose; UDP-D-galacturonate; D-Mannose 1-phosphate; N-Acetyl-D-mannosamine; alpha-D-Glucose 6-phosphate; Pectin; Chitosan; UDP-L-arabinose; GDP-D-mannuronate; alpha-D-Galactose; Ferricytochrome b5; Ferrocytochrome b5; L-Fucose; UDP-N-acetylmuramate; N-Acetyl-D-galactosamine; UDP-N-acetyl-D-mannosamine; CDP-4-dehydro-6-deoxy-D-glucose; GDP-4-dehydro-6-deoxy-D-mannose; UDP-apiose; Chitobiose; CDP-abequose; UDP-L-rhamnose; GDP-L-galactose; 1,4-beta-D-Xylan; Arabinan; N-Acetylmuramate; GDP-6-deoxy-D-talose; L-Fucose 1-phosphate; GDP-6-deoxy-D-mannose; N-Glycoloyl-neuraminate; CDP-3,6-dideoxy-D-glucose; CDP-3,6-dideoxy-D-mannose; CMP-N-glycoloylneuraminate; UDP-alpha-D-galactofuranose; beta-L-Arabinose 1-phosphate; 1-Phospho-alpha-D-galacturonate; UDP-4-dehydro-6-deoxy-D-glucose; N-Acetyl-D-mannosamine 6-phosphate; CDP-4-dehydro-3,6-dideoxy-D-glucose; N-Acetyl-alpha-D-glucosamine 1-phosphate; UDP-N-acetyl-2-amino-2-deoxy-D-glucuronate; UDP-2-acetamido-4-dehydro-2,6-dideoxyglucose; UDP-2-acetamido-4-amino-2,4,6-trideoxy-alpha-D-glucose; UDP-N-acetyl-3-(1-carboxyvinyl)-D-glucosamine; D-Glucuronate 1-phosphate; D-Glucosaminide; alpha-D-Glucosamine 1-phosphate; UDP-N-acetyl-D-mannosaminouronate; N-Acetylneuraminate 9-phosphate; D-Galactosamine 6-phosphate; UDP-6-sulfoquinovose; UDP-N-acetyl-D-galactosaminuronic acid; GDP-L-gulose; UDP-L-Ara4N; UDP-L-Ara4FN; UDP-L-Ara4O; Undecaprenyl phosphate alpha-L-Ara4FN; Undecaprenyl phosphate alpha-L-Ara4N; alpha-D-Arabinopyranose 1-phosphate; N-Acetylmuramic acid 6-phosphate; GDP-D-arabinopyranose; CDP-4-dehydro-3,6-dideoxy-D-glucose epimer; CDP-ascarylose; UDP-4-keto-rhamnose; N-Acetyl-alpha-D-galactosamine 1-phosphate; UDP-L-arabinofuranose; UDP-2,3-diacetamido-2,3-dideoxy-alpha-D-glucuronate; UDP-2,3-diacetamido-2,3-dideoxy-alpha-D-mannuronate; 1,6-Anhydro-N-acetyl-beta-muramate; UDP-2-acetamido-2,6-dideoxy-beta-L-arabino-hexos-4-ulose; UDP-4-amino-4,6-dideoxy-N-acetyl-beta-L-altrosamine; UDP-2,4-bis(acetamido)-2,4,6-trideoxy-beta-L-altropyranose; 2,4-Bis(acetamido)-2,4,6-trideoxy-beta-L-altropyranose; Pseudaminic acid; CMP-pseudaminic acid; UDP-N,N'-diacetylbacillosamine; UDP-2-acetamido-3-amino-2,3-dideoxy-alpha-D-glucuronate; UDP-2-acetamido-2-deoxy-alpha-D-ribo-hex-3-uluronate; N,N'-Diacetyllegionaminate; CMP-N,N'-diacetyllegionaminate; 2,4-Diacetamido-2,4,6-trideoxy-D-mannopyranose; GDP-4-amino-4,6-dideoxy-alpha-D-mannose; GDP-4-acetamido-4,6-dideoxy-alpha-D-mannose; 3-Deoxy-D-glycero-D-galacto-non-2-ulopyranosonate; N-Acetylmuramic acid alpha-1-phosphate; 3-Deoxy-D-glycero-D-galacto-non-2-ulopyranosonate 9-phosphate; CMP-3-deoxy-D-glycero-D-galacto-non-2-ulopyranosonate; alpha-D-Galactosamine 1-phosphate

Modules complete in this genome:
- UDP-Glc biosynthesis, Glc => UDP-Glc (M00549)
- UDP-GlcNAc biosynthesis, prokaryotes, Fru-6P => UDP-GlcNAc (M00909)
- UDP-MurNAc biosynthesis, Fru-6P => UDP-MurNAc (M00995)
- UDP-GlcA/GalA biosynthesis, UDP-Glc => UDP-GlcA => UDP-GalA (M00999)
- UDP-Galf biosynthesis, UDP-Glc => UDP-Galf (M01004)
- GDP-Man biosynthesis, Fru-6P => GDP-Man (M01000)

Related pathways:
- Glycolysis / Gluconeogenesis; Pentose and glucuronate interconversions; Fructose and mannose metabolism; Galactose metabolism; Ascorbate and aldarate metabolism; Starch and sucrose metabolism; Polyketide sugar unit biosynthesis; Acarbose and validamycin biosynthesis; Peptidoglycan biosynthesis
